EMBL GEMs Caulobacter vibrioides T5M6: Folate biosynthesis
Organism: Caulobacter vibrioides T5M6
3 reactions and 2 genes.
The model file names no subsystems; reactions are grouped by the subsystem or pathway that their identifiers have in BiGG, VMH, KEGG or MetaCyc, so a group may be only a fragment of its pathway.

1. Dihydroneopterin aldolase (DHNPA_1)
   Dihydroneopterin → Glycolaldehyde + 2 Amino 4 hydroxy 6 hydroxymethyl 7 8 dihydropteridine  (cytosol)

2. Dihydropteroate synthase (DHPS)
   4-Aminobenzoate + 2 Amino 4 hydroxy 6 hydroxymethyl 7 8 dihydropteridine → Dihydropteroate + H2O  (cytosol)
   Genes: WP_058347183.1

3. PABB, EC 2.6.1.85
   Chorismate + Ammonium → 4-amino-4-deoxychorismate + H2O  (cytosol)
   Genes: WP_058348133.1

Genes: WP_058347183.1, WP_058348133.1